Sesquiterpenoid and triterpenoid biosynthesis - Streptomyces roseirectus
KEGG pathway sroi00909
Organism: Streptomyces roseirectus (Prokaryotes > Bacteria > Actinomycetota > Streptomyces)
Derived from the reference map by orthology, which does not show that the pathway is active here.
Class: Metabolism > Metabolism of terpenoids and polyketides

[Reactions]
- Squalene <=> Diploptene (R07322, EC 5.4.99.17). Catalysed by squalene-hopene/tetraprenyl-beta-curcumene cyclase: IAG44_38275.
- Squalene => Diplopterol. Squalene + H2O <=> Diplopterol (R07323, EC 4.2.1.129). Catalysed by squalene-hopene/tetraprenyl-beta-curcumene cyclase: IAG44_38275.
- trans,trans-Farnesyl diphosphate => (1E,4S,5E,7R)-Germacra-1(10),5-dien-11-ol. trans,trans-Farnesyl diphosphate + H2O <=> (1E,4S,5E,7R)-Germacra-1(10),5-dien-11-ol + Diphosphate (R07647, EC 4.2.3.22). Catalysed by germacradienol/geosmin synthase: IAG44_08725.
- (1E,4S,5E,7R)-Germacra-1(10),5-dien-11-ol => Geosmin. (1E,4S,5E,7R)-Germacra-1(10),5-dien-11-ol + H2O <=> Geosmin + Acetone (R09487, EC 4.1.99.16). Catalysed by germacradienol/geosmin synthase: IAG44_08725.
- trans,trans-Farnesyl diphosphate => (-)-Germacrene D. trans,trans-Farnesyl diphosphate <=> (-)-Germacrene D + Diphosphate (R07648, EC 4.2.3.75). Catalysed by germacradienol/geosmin synthase: IAG44_08725.
- trans,trans-Farnesyl diphosphate => (+)-epi-Isozizaene. trans,trans-Farnesyl diphosphate <=> (+)-epi-Isozizaene + Diphosphate (R07830, EC 4.2.3.37). Catalysed by epi-isozizaene synthase: IAG44_13195.
- (+)-epi-Isozizaene => (5S)-Albaflavenol. (+)-epi-Isozizaene + 2 Reduced [2Fe-2S] ferredoxin + 2 H+ + Oxygen <=> (5S)-Albaflavenol + 2 Oxidized [2Fe-2S] ferredoxin + H2O (R08851, EC 1.14.15.39). Catalysed by epi-isozizaene 5-monooxygenase / beta-farnesene synthase: IAG44_13190.
- (5S)-Albaflavenol => Albaflavenone. (5S)-Albaflavenol + 2 Reduced [2Fe-2S] ferredoxin + 2 H+ + Oxygen <=> Albaflavenone + 2 Oxidized [2Fe-2S] ferredoxin + 2 H2O (R08852, EC 1.14.15.39). Catalysed by epi-isozizaene 5-monooxygenase / beta-farnesene synthase: IAG44_13190.
- (5S)-Albaflavenol => Albaflavenone. (5R)-Albaflavenol + 2 Reduced [2Fe-2S] ferredoxin + 2 H+ + Oxygen <=> Albaflavenone + 2 Oxidized [2Fe-2S] ferredoxin + 2 H2O (R08854, EC 1.14.15.39). Catalysed by epi-isozizaene 5-monooxygenase / beta-farnesene synthase: IAG44_13190.
- (+)-epi-Isozizaene => (5S)-Albaflavenol. (+)-epi-Isozizaene + 2 Reduced [2Fe-2S] ferredoxin + 2 H+ + Oxygen <=> (5R)-Albaflavenol + 2 Oxidized [2Fe-2S] ferredoxin + H2O (R08853, EC 1.14.15.39). Catalysed by epi-isozizaene 5-monooxygenase / beta-farnesene synthase: IAG44_13190.
- trans,trans-Farnesyl diphosphate => beta-Farnesene. trans,trans-Farnesyl diphosphate <=> beta-Farnesene + Diphosphate (R08695, EC 4.2.3.47). Catalysed by epi-isozizaene 5-monooxygenase / beta-farnesene synthase: IAG44_13190.
